CDH11
Organism: Homo sapiens
Evidence: text mining, prediction, high-throughput screens or automatic expansion of pathway diagrams; not curated as such by hand
Identifier: P55287
Protein name: Cadherin-11

Text-mined or predicted regulation:
SP1 (Transcription factor Sp1) induces transcription of CDH11 [ENCODE-distal, ExTRI; PMID 24130169]
TWIST1 (Twist-related protein 1) induces transcription of CDH11 [GEREDB; PMID 18353304]
Transcription factors without a cited paper, each regulates transcription of CDH11: BCL11A, EP300, HDAC2, JUND, MAX, NANOG, POU5F1, RAD21, TAF1, TAF7, USF1, YY1 [ENCODE-distal]; CEBPA, CTCF, E2F1, EGR1, ESR1, FOXA1, GATA2, GATA3, HIF1A, HNF4A, MITF, PRDM14, TAL1, TFAP2C [PAZAR, DoRothEA confidence D]; E2F7, FOXO1, SATB1, SIX2 [ReMap, DoRothEA confidence D]; FOS, TP53 [JASPAR, PAZAR, DoRothEA confidence C]; RUNX1 [ARACNe-GTEx, PAZAR, DoRothEA confidence D]; RUNX2 [ARACNe-GTEx, ReMap, DoRothEA confidence C]; SOX11 [JASPAR, ReMap, DoRothEA confidence C]; SOX2 [PAZAR, ReMap, DoRothEA confidence B]; STAT1 [HOCOMOCO, PAZAR, DoRothEA confidence C]